Biotin biosynthesis in Rhodococcoides fascians

Class: Cofactor biosynthesis. Proteins placed by automatic annotation (unreviewed entries).

Sub-pathway: 7,8-diaminononanoate from 8-amino-7-oxononanoate (SAM route)
Step 1 of 1: adenosylmethionine--8-amino-7-oxononanoate transaminase (EC 2.6.1.62). Genes: bioA (A3Q41_00534, A0A143QG19)
  (8S)-8-amino-7-oxononanoate + S-adenosyl-L-methionine = S-adenosyl-4-methylsulfanyl-2-oxobutanoate + (7R,8S)-7,8-diammoniononanoate [RHEA:16861]

Sub-pathway: biotin from 7,8-diaminononanoate
Step 1 of 2: dethiobiotin synthase (EC 6.3.3.3). Genes: bioD (A3Q41_00532, A0A143QH76)
  (7R,8S)-7,8-diammoniononanoate + CO2 + ATP = (4R,5S)-dethiobiotin + ADP + phosphate + 3 H(+) [RHEA:15805]
Step 2 of 2: biotin synthase (EC 2.8.1.6). Genes: bioB (A3Q41_04252, A0A143QS17)
  (4R,5S)-dethiobiotin + (sulfur carrier)-SH + 2 reduced [2Fe-2S]-[ferredoxin] + 2 S-adenosyl-L-methionine = (sulfur carrier)-H + biotin + 2 5'-deoxyadenosine + 2 L-methionine + 2 oxidized [2Fe-2S]-[ferredoxin] [RHEA:22060]
